Propanoate metabolism in Panthera pardus
Subsystem of 9691 (GEMsforTrophicLevels), a genome-scale metabolic model of Panthera pardus. It holds 23 reactions and 42 genes.

reaction | equation | compartment | EC | gene rule | PMID
HMR_0153 | ATP + CoA + propanoate => AMP + PPi + propanoyl-CoA | cytosol | 6.2.1.17, 6.2.1.1, 3.1.2.2 | ACSS1 or ACSS3 or ACSS2 | 11013297, 10843999, 11150295, 1924964, 2009071, 7341659
HMR_4331 | AMP + H+ + propanoyl-CoA <=> CoA + propinol adenylate | cytosol | 6.2.1.17, 6.2.1.1 | ACSS1 or ACSS3 or ACSS2 | 10843999, 1924964, 2009071, 2884217, 7341659
HMR_8078 | H2O + OAA + propanoyl-CoA => 2-methylcitrate + CoA + H+ | cytosol | - | - | -
HMR_3800 | 2-oxobutyrate + CoA + NAD+ => CO2 + NADH + propanoyl-CoA | mitochondria | 1.2.7.2 | (ENSPPRG00000014837 or DLD) and DBT and BCKDHA and BCKDHB | 2649080, 283398, 3718468, 9381974
HMR_3212 | FAD + propanoyl-CoA => acrylyl-CoA + FADH2 | mitochondria | 1.3.99.3 | ACAD9 or ACAD8 or ACAD11 or ACADS or ACADM or ACADSB | -
HMR_3797 | AMP + PPi + propanoyl-CoA <=> ATP + CoA + propanoate | mitochondria | 6.2.1.17 | ACSS1 or ACSS3 or ACSS2 | 10843999, 11150295, 1924964, 2009071, 7341659
HMR_4460 | ATP + H+ + propanoate <=> PPi + propinol adenylate | mitochondria | 6.2.1.1, 6.2.1.17 | ACSS1 or ACSS3 or ACSS2 | 10843999, 1924964, 2009071, 2884217, 7341659
Formation of 2-Methyl-3-Oxo-Valeryl Coa | 2 propanoyl-CoA <=> CoA + 2-Methyl-3-Oxo-Valeryl Coenzyme A | mitochondria | 2.3.1.9 | ACAT1 | -
Formation of 2-Methyl-3-Oxo-Valerate | H2O + 2-Methyl-3-Oxo-Valeryl Coenzyme A => CoA + H+ + 2-Methyl-3-Oxo-Valerate | mitochondria | - | - | -
HMR_4105 | H+ + malonyl-CoA => acetyl-CoA + CO2 | cytosol | 4.1.1.9 | MLYCD | 101148, 10455107, 15003260, 4180063, 4731972, 5578610, 9869665
HMR_4106 | H+ + malonyl-CoA => acetyl-CoA + CO2 | mitochondria | 4.1.1.9 | MLYCD | 101148, 10455107, 15003260, 4180063, 4731972, 5578610, 9869665
HMR_4107 | H+ + malonyl-CoA => acetyl-CoA + CO2 | peroxisome | 4.1.1.9 | MLYCD | 101148, 10455107, 15003260, 4180063, 4731972, 5578610, 9869665
HMR_4459 | ATP + H+ + propanoate => PPi + propinol adenylate | cytosol | 6.2.1.1, 6.2.1.17 | ACSS1 or ACSS3 or ACSS2 | 10843999, 1924964, 2009071, 2884217, 7341659
HMR_4464 | acetoacetate + H+ => acetone + CO2 | mitochondria | 4.1.1.4 | - | 4076528, 4624981, 963888
HMR_4741 | 3-hydroxypropionyl-CoA + H2O => CoA + H+ + hydracrylate | mitochondria | 3.1.2.4 | HIBCH or ENSPPRG00000015911 | 10989434, 8188708, 8824301
HMR_4497 | hydracrylate + NAD+ => 3-oxopropanoate + H+ + NADH | mitochondria | 1.1.1.59 | DHCR24 | 13672942
HMR_4282 | 3-oxopropanoate + CoA + NAD+ => acetyl-CoA + CO2 + NADH | mitochondria | 1.2.1.18, 1.2.1.27 | ALDH6A1 | 10989432, 1527093, 2768248, 4285894
3-Oxopropionyl Coenzyme A:NAD+ Oxidoreductase | 2 H+ + malonyl-CoA + NADPH <=> H2O + NADP+ + 3-oxopropionyl-CoA | mitochondria | - | - | -
HMR 9804 | 3-hydroxypropionyl-CoA + NADP+ <=> H+ + NADPH + 3-oxopropionyl-CoA | mitochondria | 1.1.1.- | HSD17B11 or HTATIP2 or DHRS2 or SDR16C5 or SDR42E2 or MDH1B or RDH12 or HSD11B2 or HSD17B8 or RDH13 or HSD3B7 or SDR42E1 or HSD17B14 or SDR9C7 or BDH2 or CBR4 or CTBP1 or WWOX or ADH5 or RDH14 or HSD11B1L or RDH10 | -
3-Hydroxypropionate Dehydrogenase | NAD+ + hydracrylate <=> H+ + NADH + 3-oxopropanoate | cytosol | 1.1.1.59 | - | 4507604
Acetate Coenzyme A Ligase (ADP-Forming) | ATP + CoA + propanoate => ADP + Pi + propanoyl-CoA | cytosol | 6.2.1.13 | ACSS2 | 10843999
2-Methylisocitrate Dehydratase | H2O + (Z)-But-2-Ene-1,2,3-Tricarboxylate <=> (2S,3R)-3-Hydroxybutane-1,2,3-Tricarboxylate | cytosol | 4.2.1.99 | - | 7675781, 856801
Formation of 2-Methyl-3-Hydroxy-Valerate | H+ + NADH + 2-Methyl-3-Oxo-Valerate <=> NAD+ + 2-Methyl-3-Hydroxy-Valerate | cytosol | - | - | -

Genes: ACSS1, ACSS3, ACSS2, ACAD9, ACAD8, ACAD11, ACADS, ACADM, ACADSB, ENSPPRG00000014837, DLD, DBT, BCKDHA, BCKDHB, MLYCD, ALDH6A1, DHCR24, HIBCH, ENSPPRG00000015911, HSD17B11, HTATIP2, DHRS2, SDR16C5, SDR42E2, MDH1B, RDH12, HSD11B2, HSD17B8, RDH13, HSD3B7, SDR42E1, HSD17B14, SDR9C7, BDH2, CBR4, CTBP1, WWOX, ADH5, RDH14, HSD11B1L, RDH10, ACAT1